A KEGG organism pathway
Organism: Desmodus rotundus (common vampire bat) (Eukaryotes > Animals > Mammals > Chiroptera)
The steps and any description are KEGG's general ones. This genome's genes are matched to them by orthology.

[Interactions and regulation (reference wiring, genes placed by orthology)]
  PDGFRA activates PIK3CD group (PIK3CD, PIK3CA, PIK3CB, PIK3R2, PIK3R3, PIK3R1) and GRB2.
  GRB2 activates SOS1/SOS2.
  SOS1/SOS2 activates HRAS group (HRAS, KRAS, NRAS, 112304041 [KRAS]).
  HRAS group activates RAF1.
  RAF1 activates MAP2K1/MAP2K2 by phosphorylation.
  MAP2K1/MAP2K2 activates MAPK1/MAPK3 by phosphorylation.
  MAPK1/MAPK3 activates ELK1 and SP1.
  PIK3CD group activates Phosphatidylinositol-3,4,5-trisphosphate.
  Phosphatidylinositol-3,4,5-trisphosphate activates AKT1/AKT3/AKT2.
  AKT1/AKT3/AKT2 activates IKBKG/CHUK/IKBKB by phosphorylation.
  AKT1/AKT3/AKT2 inhibits the complex of TSC2 + TSC1.
  The complex of TSC2 + TSC1 inhibits RHEB.
  RHEB activates MTOR.
  MTOR inhibits EIF4EBP1 by phosphorylation.
  MTOR activates RPS6KB1/RPS6KB2 by phosphorylation.
  IKBKG/CHUK/IKBKB indirectly activates NFKB1/RELA.
  EGFR activates GRB2.
  EGFR indirectly activates PIK3CD group.
  TNF activates TNFRSF1A.
  TNFRSF1A activates the complex of RIPK1 + TRADD + TRAF5 + TRAF2.
  The complex of RIPK1 + TRADD + TRAF5 + TRAF2 activates CHUK/IKBKB/IKBKG.
  CHUK/IKBKB/IKBKG phosphorylates NFKBIA.
  NFKBIA dissociates from NFKB1/RELA.
  NFKB1/RELA induces expression of 112308943 [CCL2], CCL5, CXCL8 and IL6.
  The complex of ITGAV + ITGB3 activates SRC.
  SRC activates RAC1/RAC2/RAC3.
  RAC1/RAC2/RAC3 inhibits RHOA/112307557 [RHOA].
  CGAS activates Cyclic GMP-AMP.
  Cyclic GMP-AMP activates STING1.
  STING1 activates TBK1.
  TBK1 activates IRF3 by phosphorylation.
  IRF3 induces expression of 112297048 [IFNA]/112302798 [IFNA]/112302800 [IFNA] and IFNB1.
  IL1B activates IL1R1.
  IL1R1 indirectly activates CHUK/IKBKB/IKBKG.
  GNB1 group (GNB1, GNB2, GNB3, GNB4, GNB5, GNG2, GNG3, GNG4, GNG5, GNG7, GNG8, GNG11, GNG14, GNG12, GNG13, GNGT1, GNGT2) activates PIK3CD group.
  AKT1/AKT3/AKT2 activates CHUK/IKBKB/IKBKG by phosphorylation.
  GNA11/112300359 [GNAQ] activates PLCB4 group (PLCB4, PLCB1, PLCB2, PLCB3).
  PLCB4 group activates D-myo-Inositol 1,4,5-trisphosphate and Diacylglycerol.
  D-myo-Inositol 1,4,5-trisphosphate activates ITPR1/ITPR2/ITPR3.
  Calcium cation activates CALM2 group (CALM2, CALML6, CALM1, CALML4, CALM3, CALML3, 112301078 [CALM], 112321120 [CALM]).
  CALM2 group binds PPP3CC group (PPP3CC, PPP3CB, PPP3CA, PPP3R1, PPP3R2).
  PPP3CC group activates NFATC1 group (NFATC1, NFATC2, NFATC3, NFATC4) by dephosphorylation.
  NFATC1 group induces expression of CXCL8 and PTGS2.
  PTGS2 indirectly activates Prostaglandin E2.
  Prostaglandin E2 activates PTGER2/PTGER3/PTGER4.
  PTGER2/PTGER3/PTGER4 activates GNAS/112303827 [GNAS], GNAI1 group (GNAI1, GNAI2, GNAI3, GNAO1) and GNB1 group.
  PIK3CD group indirectly activates AKT1/AKT3/AKT2.
  AKT1/AKT3/AKT2 inhibits GSK3B.
  GSK3B inhibits CTNNB1.
  CTNNB1 induces expression of CCND1 and MYC.
  GNAI1 group inhibits ADCY1 group (ADCY1, ADCY2, ADCY3, ADCY4, ADCY5, ADCY6, ADCY7, ADCY8, ADCY9).
  ADCY1 group indirectly activates PRKACA/PRKACB.
  PRKACA/PRKACB indirectly activates CTNNB1.
  GNAS/112303827 [GNAS] activates ADCY1 group.
  GNA12/GNA13 activates ARHGEF1 group (ARHGEF1, ARHGEF11, ARHGEF12, AKAP13).
  ARHGEF1 group activates RHOA/112307557 [RHOA].
  RHOA/112307557 [RHOA] activates ROCK1/ROCK2.
  ROCK1/ROCK2 activates CTNNB1.
  IL6 activates IL6R.
  IL6R activates JAK1.
  JAK1 activates STAT3.
  STAT3 induces expression of CCND1, PTGS2 and VEGFA.
  GNB1 group activates PLCB4 group.
  GNB1 group indirectly activates RHOA/112307557 [RHOA].
  RHOA/112307557 [RHOA] indirectly activates MAP2K6.
  MAP2K6 activates MAPK14 group (MAPK14, MAPK13, MAPK12, MAPK11).
  MAPK14 group indirectly activates CREB1 group (CREB1, ATF2, ATF4, CREB3L2, CREB3L1, CREB3, CREB3L3, CREB3L4, CREB5, ATF6B).
  CXCL12 activates CXCR4.
  CXCR4 activates GNB1 group.
  PRKACA/PRKACB activates CREB1 group.
  Calcium cation activates PRKCA/PRKCB/PRKCG.
  PRKCA/PRKCB/PRKCG indirectly activates PTK2B.
  PTK2B activates the complex of CRKL/CRK + BCAR1 + PXN.
  IL10RA/IL10RB activates JAK1.
  The complex of TAP1/TAP2 + TAPBP binds the complex of PDIA3 + CALR.
  The complex of PDIA3 + CALR binds 112297492 [MHC1] group (112297492 [MHC1], 112302342 [MHC1], 112302447 [MHC1], 112302469 [MHC1], 112313872 [MHC1], 112313873 [MHC1], 112313875 [MHC1], 112313876 [MHC1], 112313879 [MHC1], 112313880 [MHC1], 112314045 [MHC1], 112314059 [MHC1], 112314061 [MHC1], 112314062 [MHC1], 112314063 [MHC1], 112314064 [MHC1]).
  112297492 [MHC1] group binds B2M.
  MDM2 inhibits TP53.
  TP53 induces expression of CDKN1A.
  CDKN1A inhibits the complex of CDK4/CDK6 + CCND1.
  The complex of CDK4/CDK6 + CCND1 phosphorylates RB1.
  RB1 dissociates from E2F1/E2F2/E2F3.
  CCL5 activates 112309814 [CCR1]/112309751 [CCR3]/112309611 [CCR5].
  TNFRSF1A binds TRADD.
  TRADD activates FADD.
  FADD activates CASP8.
  CASP8 activates BID and CASP3.
  BID activates BAX and BAK1.
  BAK1 activates CYCS/112320658 [CYC]/112322221 [CYC].
  CYCS/112320658 [CYC]/112322221 [CYC] activates CASP9.
  CASP9 activates CASP3.
  BAX activates CYCS/112320658 [CYC]/112322221 [CYC].
  FASLG activates FAS.
  FAS activates FADD.

[Genes]
  PIK3CD (112299448): phosphatidylinositol 4,5-bisphosphate 3-kinase catalytic subunit delta isoform [K00922; EC 2.7.1.153]
  PIK3CA (112307667): phosphatidylinositol 4,5-bisphosphate 3-kinase catalytic subunit alpha isoform [K00922; EC 2.7.1.153]
  PIK3CB (112310002): phosphatidylinositol 4,5-bisphosphate 3-kinase catalytic subunit beta isoform isoform X1 [K00922; EC 2.7.1.153]
  CDK4 (112319119): cyclin-dependent kinase 4 [K02089; EC 2.7.11.22]
  CDK6 (112319896): cyclin-dependent kinase 6 [K02091; EC 2.7.11.22]
  CTNNB1 (112309496): catenin beta-1 [K02105]
  BAX (112310132): apoptosis regulator BAX [K02159]
  CALM2 (112297939): calmodulin-2 [K02183]
  CALML6 (112299615): calmodulin-like protein 6 [K02183]
  112301078: calmodulin-beta-like [K02183]
  CALM1 (112311250): calmodulin-1 [K02183]
  CALML4 (112311702): LOW QUALITY PROTEIN: calmodulin-like protein 4 [K02183]
  CALM3 (112312926): calmodulin-3 [K02183]
  112321120: calmodulin-like [K02183]
  CALML3 (112322988): calmodulin-like protein 3 [K02183]
  CASP3 (112306749): caspase-3 isoform X1 [K02187; EC 3.4.22.56]
  FADD (112317320): FAS-associated death domain protein [K02373]
  NFKB1 (112317867): nuclear factor NF-kappa-B p105 subunit isoform X1 [K02580]
  PIK3R2 (112305224): phosphatidylinositol 3-kinase regulatory subunit beta [K02649]
  PIK3R3 (112314466): phosphoinositide-3-kinase regulatory subunit alpha/beta/delta [K02649]
  PIK3R1 (112321016): phosphatidylinositol 3-kinase regulatory subunit alpha isoform X1 [K02649]
  PRKCA (112316515): protein kinase C alpha type [K02677; EC 2.7.11.13]
  HRAS (112317099): GTPase HRas isoform X1 [K02833]
  RIPK1 (112297551): receptor-interacting serine/threonine-protein kinase 1 isoform X1 [K02861; EC 2.7.11.1]
  GSK3B (112320540): glycogen synthase kinase-3 beta isoform X1 [K03083; EC 2.7.11.26]
  SOS1 (112297971): son of sevenless homolog 1 isoform X1 [K03099]
  SOS2 (112310995): son of sevenless homolog 2 [K03099]
  TNF (112302067): tumor necrosis factor isoform X1 [K03156]
  TNFRSF1A (112321955): tumor necrosis factor receptor superfamily member 1A [K03158]
  TRADD (112300831): tumor necrosis factor receptor type 1-associated DEATH domain protein isoform X1 [K03171]
  TRAF2 (112306448): TNF receptor-associated factor 2 [K03173; EC 2.3.2.27]
  112309814: C-C chemokine receptor type 1-like [K04176]
  112309751: C-C chemokine receptor type 3-like [K04178]
  112309611: C-C chemokine receptor type 5-like [K04180]
  CXCR4 (112313099): C-X-C chemokine receptor type 4 [K04189]
  PTGER2 (112311151): prostaglandin E2 receptor EP2 subtype [K04259]
  PTGER3 (112309247): prostaglandin E2 receptor EP3 subtype [K04260]
  PTGER4 (112320979): prostaglandin E2 receptor EP4 subtype [K04261]
  PRKACA (112301523): cAMP-dependent protein kinase catalytic subunit alpha [K04345; EC 2.7.11.11]
  PRKACB (112309395): cAMP-dependent protein kinase catalytic subunit beta [K04345; EC 2.7.11.11]
  GNA12 (112319524): guanine nucleotide-binding protein subunit alpha-12 [K04346]
  GNG14 (112301587): LOW QUALITY PROTEIN: putative guanine nucleotide-binding protein G(I)/G(S)/G(O) subunit gamma-14 [K04347]
  GNG12 (112309207): guanine nucleotide-binding protein G(I)/G(S)/G(O) subunit gamma-12 [K04347]
  PPP3CC (112305248): serine/threonine-protein phosphatase 2B catalytic subunit gamma isoform isoform X1 [K04348; EC 3.1.3.16]
  PPP3CB (112305449): serine/threonine-protein phosphatase 2B catalytic subunit beta isoform isoform X1 [K04348; EC 3.1.3.16]
  PPP3CA (112317863): serine/threonine-protein phosphatase 2B catalytic subunit alpha isoform [K04348; EC 3.1.3.16]
  EGFR (112306912): epidermal growth factor receptor [K04361; EC 2.7.10.1]
  PDGFRA (112316918): platelet-derived growth factor receptor alpha [K04363; EC 2.7.10.1]
  GRB2 (112298645): growth factor receptor-bound protein 2 [K04364]
  RAF1 (112301126): RAF proto-oncogene serine/threonine-protein kinase isoform X1 [K04366; EC 2.7.11.1]
  MAP2K1 (112311345): dual specificity mitogen-activated protein kinase kinase 1 [K04368; EC 2.7.12.2]
  MAP2K2 (112312483): dual specificity mitogen-activated protein kinase kinase 2 [K04369; EC 2.7.12.2]
  MAPK1 (112301746): mitogen-activated protein kinase 1 [K04371; EC 2.7.11.24]
  MAPK3 (112304801): mitogen-activated protein kinase 3 [K04371; EC 2.7.11.24]
  ATF4 (112321682): cyclic AMP-dependent transcription factor ATF-4 [K04374]
  ELK1 (112322485): ETS domain-containing protein Elk-1 [K04375]
  MYC (112315592): myc proto-oncogene protein [K04377]
  IL1R1 (112315147): interleukin-1 receptor type 1 [K04386]
  FASLG (112297049): tumor necrosis factor ligand superfamily member 6 [K04389]
  FAS (112307358): tumor necrosis factor receptor superfamily member 6 [K04390]
  RAC1 (112319549): ras-related C3 botulinum toxin substrate 1 [K04392]
  CASP8 (112307787): caspase-8 [K04398; EC 3.4.22.61]
  CASP9 (112299456): caspase-9 [K04399; EC 3.4.22.62]
  MAP2K6 (112316519): dual specificity mitogen-activated protein kinase kinase 6 [K04433; EC 2.7.12.2]
  CRKL (112301790): crk-like protein [K04438]
  CRK (112308445): adapter molecule crk isoform X1 [K04438]
  MAPK14 (112302047): mitogen-activated protein kinase 14 isoform X1 [K04441; EC 2.7.11.24]
  MAPK13 (112302140): mitogen-activated protein kinase 13 [K04441; EC 2.7.11.24]
  MAPK12 (112321896): mitogen-activated protein kinase 12 [K04441; EC 2.7.11.24]
  MAPK11 (112322057): mitogen-activated protein kinase 11-like [K04441; EC 2.7.11.24]
  NFATC1 (112322654): nuclear factor of activated T-cells, cytoplasmic 1 [K04446]
  ATF2 (112305718): cyclic AMP-dependent transcription factor ATF-2 isoform X1 [K04450]
  TP53 (112308825): cellular tumor antigen p53 [K04451]
  AKT1 (112311458): RAC-alpha serine/threonine-protein kinase isoform X1 [K04456; EC 2.7.11.1]
  AKT3 (112318919): RAC-gamma serine/threonine-protein kinase [K04456; EC 2.7.11.1]
  AKT2 (112320130): RAC-beta serine/threonine-protein kinase [K04456; EC 2.7.11.1]
  CHUK (112300474): LOW QUALITY PROTEIN: inhibitor of nuclear factor kappa-B kinase subunit alpha [K04467; EC 2.7.11.10]
  CCND1 (112317273): G1/S-specific cyclin-D1 [K04503]
  112307557: transforming protein RhoA-like isoform X1 [K04513]
  RHOA (112309492): transforming protein RhoA [K04513]
  ROCK1 (112322916): rho-associated protein kinase 1 isoform X1 [K04514; EC 2.7.11.39]
  IL1B (112302944): interleukin-1 beta [K04519]
  GNAO1 (112296672): guanine nucleotide-binding protein G(o) subunit alpha isoform X1 [K04534]
  GNB1 (112299038): guanine nucleotide-binding protein G(I)/G(S)/G(T) subunit beta-1 isoform X1 [K04536]
  GNB2 (112314848): guanine nucleotide-binding protein G(I)/G(S)/G(T) subunit beta-2 [K04537]
  GNB4 (112307690): guanine nucleotide-binding protein subunit beta-4 [K04538]
  GNB5 (112311263): guanine nucleotide-binding protein subunit beta-5 isoform X1 [K04539]
  GNG3 (112317210): guanine nucleotide-binding protein G(I)/G(S)/G(O) subunit gamma-3 [K04540]
  GNG4 (112306067): guanine nucleotide-binding protein G(I)/G(S)/G(O) subunit gamma-4 [K04541]
  GNG5 (112309348): guanine nucleotide-binding protein G(I)/G(S)/G(O) subunit gamma-5 [K04542]
  GNG7 (112312610): guanine nucleotide-binding protein G(I)/G(S)/G(O) subunit gamma-7 [K04543]
  GNG8 (112312956): guanine nucleotide-binding protein G(I)/G(S)/G(O) subunit gamma-8 [K04544]
  GNG11 (112319855): guanine nucleotide-binding protein G(I)/G(S)/G(O) subunit gamma-11 [K04546]
  GNG13 (112298501): guanine nucleotide-binding protein G(I)/G(S)/G(O) subunit gamma-13 [K04547]
  GNGT1 (112319891): guanine nucleotide-binding protein G(T) subunit gamma-T1 [K04548]
  GNGT2 (112316579): guanine nucleotide-binding protein G(I)/G(S)/G(O) subunit gamma-T2 [K04549]
  GNAI1 (112303430): guanine nucleotide-binding protein G(i) subunit alpha-1 [K04630]
  GNAI2 (112309828): guanine nucleotide-binding protein G(i) subunit alpha-2 [K04630]
  GNAI3 (112313520): guanine nucleotide-binding protein G(k) subunit alpha [K04630]
  GNAS (112303826): guanine nucleotide-binding protein G(s) subunit alpha isoforms XLas isoform X1 [K04632]
  112303827: neuroendocrine secretory protein 55-like [K04632]
  112300359: guanine nucleotide-binding protein G(q) subunit alpha [K04634]
  GNA11 (112312418): guanine nucleotide-binding protein subunit alpha-11 [K04635]
  GNA13 (112316266): guanine nucleotide-binding protein subunit alpha-13 [K04639]
  SP1 (112318338): transcription factor Sp1 [K04684]
  RPS6KB1 (112316527): ribosomal protein S6 kinase beta-1 isoform X1 [K04688; EC 2.7.11.1]
  RPS6KB2 (112317229): ribosomal protein S6 kinase beta-2 [K04688; EC 2.7.11.1]
  STAT3 (112298562): signal transducer and activator of transcription 3 isoform X1 [K04692]
  BID (112310499): BH3-interacting domain death agonist [K04726]
  NFKBIA (112296519): NF-kappa-B inhibitor alpha [K04734]
  RELA (112317202): transcription factor p65 [K04735]
  ITPR1 (112309625): inositol 1,4,5-trisphosphate receptor type 1 [K04958]
  ITPR2 (112318382): LOW QUALITY PROTEIN: inositol 1,4,5-trisphosphate receptor type 2 [K04959]
  ITPR3 (112302101): inositol 1,4,5-trisphosphate receptor type 3 [K04960]
  CXCR2 (112307954): C-X-C chemokine receptor type 2 [K05050]
  IL6R (112315493): interleukin-6 receptor subunit alpha [K05055]
  IL10RA (112314321): interleukin-10 receptor subunit alpha [K05134]
  IL10RB (112305545): interleukin-10 receptor subunit beta [K05135]
  IL6 (112306851): interleukin-6 [K05405]
  TBK1 (112319039): serine/threonine-protein kinase TBK1 [K05410; EC 2.7.11.10]
  IRF3 (112310089): interferon regulatory factor 3 [K05411]
  112297048: interferon alpha [K05414]
  112302798: interferon alpha [K05414]
  112302800: interferon alpha [K05414]
  IFNB1 (112300024): interferon beta [K05415]
  VEGFA (112302143): vascular endothelial growth factor A isoform X1 [K05448]
  CX3CL1 (112296761): C-X3-C motif chemokine 1 [K05508]
  TAP1 (112302332): antigen peptide transporter 1 isoform X1 [K05653; EC 7.4.2.14]
  TAP2 (112302216): antigen peptide transporter 2 [K05654; EC 7.4.2.14]
  SRC (112303920): proto-oncogene tyrosine-protein kinase Src [K05704; EC 2.7.10.2]
  BCAR1 (112300743): breast cancer anti-estrogen resistance 1 [K05726]
  PXN (112310483): paxillin [K05760]
  PLCB4 (112304122): 1-phosphatidylinositol 4,5-bisphosphate phosphodiesterase beta-4 isoform X1 [K05858; EC 3.1.4.11]
  PLCB1 (112304255): 1-phosphatidylinositol 4,5-bisphosphate phosphodiesterase beta-1 isoform X1 [K05858; EC 3.1.4.11]
  PLCB2 (112311437): 1-phosphatidylinositol 4,5-bisphosphate phosphodiesterase beta-2 isoform X1 [K05858; EC 3.1.4.11]
  PLCB3 (112317151): 1-phosphatidylinositol 4,5-bisphosphate phosphodiesterase beta-3 [K05858; EC 3.1.4.11]
  CREB1 (112307981): cyclic AMP-responsive element-binding protein 1 isoform X1 [K05870]
  PTK2B (112312413): protein-tyrosine kinase 2-beta [K05871; EC 2.7.10.2]
  PPP3R1 (112297858): calcineurin subunit B type 1 [K06268]
  PPP3R2 (112304508): calcineurin subunit B type 2 [K06268]
  ITGAV (112305765): integrin alpha-V [K06487]
  ITGB3 (112316322): integrin beta-3 [K06493]
  RB1 (112313044): retinoblastoma-associated protein [K06618]
  E2F3 (112309256): transcription factor E2F3 isoform X1 [K06620]
  CDKN1A (112302262): cyclin-dependent kinase inhibitor 1 [K06625]
  MDM2 (112319061): E3 ubiquitin-protein ligase Mdm2 isoform X1 [K06643; EC 2.3.2.27]
  112297492: RLA class I histocompatibility antigen, alpha chain 11/11-like [K06751]
  112302342: patr class I histocompatibility antigen, A-126 alpha chain-like [K06751]
  112302447: H-2 class I histocompatibility antigen, Q9 alpha chain-like [K06751]
  112302469: patr class I histocompatibility antigen, A-126 alpha chain-like [K06751]
  112313872: patr class I histocompatibility antigen, alpha chain E-like [K06751]
  112313873: patr class I histocompatibility antigen, A-2 alpha chain-like [K06751]
  112313875: patr class I histocompatibility antigen, A-126 alpha chain-like [K06751]
  112313876: patr class I histocompatibility antigen, B-1 alpha chain-like [K06751]
  112313879: LOW QUALITY PROTEIN: HLA class I histocompatibility antigen, B-39 alpha chain-like [K06751]
  112313880: HLA class I histocompatibility antigen, B-15 alpha chain-like [K06751]
  112314045: HLA class I histocompatibility antigen, A-36 alpha chain-like isoform X1 [K06751]
  112314059: saoe class I histocompatibility antigen, A alpha chain-like isoform X1 [K06751]
  112314061: patr class I histocompatibility antigen, A-126 alpha chain-like isoform X1 [K06751]
  112314062: HLA class I histocompatibility antigen, B-48 alpha chain-like [K06751]
  112314063: patr class I histocompatibility antigen, A-126 alpha chain-like [K06751]
  112314064: patr class I histocompatibility antigen, A-126 alpha chain-like [K06751]
  MTOR (112299108): serine/threonine-protein kinase mTOR isoform X1 [K07203; EC 2.7.11.1]
  EIF4EBP1 (112306701): eukaryotic translation initiation factor 4E-binding protein 1 [K07205]
  TSC1 (112306281): hamartin [K07206]
  TSC2 (112298303): tuberin isoform X1 [K07207]
  RHEB (112308268): GTP-binding protein Rheb [K07208]
  IKBKB (112321547): inhibitor of nuclear factor kappa-B kinase subunit beta isoform X1 [K07209; EC 2.7.11.10]
  IKBKG (112296261): NF-kappa-B essential modulator isoform X1 [K07210]
  ARHGEF12 (112312981): rho guanine nucleotide exchange factor 12 isoform X1 [K07532]
  GNB3 (112321762): guanine nucleotide-binding protein G(I)/G(S)/G(T) subunit beta-3 isoform X1 [K07825]
  GNG2 (112311848): guanine nucleotide-binding protein G(I)/G(S)/G(O) subunit gamma-2 [K07826]
  112304041: GTPase KRas [K07827]
  KRAS (112318275): LOW QUALITY PROTEIN: GTPase KRas [K07827]
  NRAS (112313707): GTPase NRas [K07828]
  RAC2 (112321719): ras-related C3 botulinum toxin substrate 2 [K07860]
  RAC3 (112298813): ras-related C3 botulinum toxin substrate 3 isoform X1 [K07861]
  ADCY1 (112306844): adenylate cyclase type 1 [K08041; EC 4.6.1.1]
  ADCY2 (112321008): adenylate cyclase type 2 [K08042; EC 4.6.1.1]
  ADCY3 (112297750): adenylate cyclase type 3 [K08043; EC 4.6.1.1]
  ADCY4 (112300586): adenylate cyclase type 4 [K08044; EC 4.6.1.1]
  ADCY5 (112320488): adenylate cyclase type 5 [K08045; EC 4.6.1.1]
  ADCY6 (112318673): adenylate cyclase type 6 isoform X1 [K08046; EC 4.6.1.1]
  ADCY7 (112296774): adenylate cyclase type 7 [K08047; EC 4.6.1.1]
  ADCY8 (112315487): adenylate cyclase type 8 isoform X1 [K08048; EC 4.6.1.1]
  ADCY9 (112298360): adenylate cyclase type 9 [K08049; EC 4.6.1.1]
  B2M (112311727): beta-2-microglobulin [K08055]
  PDIA3 (112311189): protein disulfide-isomerase A3 [K08056; EC 5.3.4.1]
  CALR (112301566): calreticulin [K08057]
  TAPBP (112302089): tapasin isoform X1 [K08058]
  CYCS (112306993): cytochrome c [K08738]
  112320658: cytochrome c [K08738]
  112322221: cytochrome c [K08738]
  CREB5 (112306927): cyclic AMP-responsive element-binding protein 5 isoform X1 [K09047]
  CREB3L2 (112299769): cyclic AMP-responsive element-binding protein 3-like protein 2 isoform X1 [K09048]
  CREB3L1 (112303463): cyclic AMP-responsive element-binding protein 3-like protein 1 isoform X1 [K09048]
  CREB3 (112304550): cyclic AMP-responsive element-binding protein 3 isoform X1 [K09048]
  CREB3L3 (112312688): cyclic AMP-responsive element-binding protein 3-like protein 3 isoform X1 [K09048]
  CREB3L4 (112316383): cyclic AMP-responsive element-binding protein 3-like protein 4 isoform X1 [K09048]
  ATF6B (112302085): cyclic AMP-dependent transcription factor ATF-6 beta isoform X1 [K09049]
  E2F2 (112298997): transcription factor E2F2 [K09389]
  TRAF5 (112296542): TNF receptor-associated factor 5 isoform X1 [K09849]
  CXCL8 (112321932): interleukin-8 [K10030]
  CXCL12 (112305553): C-X-C motif chemokine 12 [K10031]
  JAK1 (112309187): tyrosine-protein kinase JAK1 [K11217; EC 2.7.10.2]
  PTGS2 (112296707): prostaglandin G/H synthase 2 [K11987; EC 1.14.99.1]
  ARHGEF1 (112320150): rho guanine nucleotide exchange factor 1 [K12330]
  ARHGEF11 (112317318): rho guanine nucleotide exchange factor 11 isoform X1 [K12331]
  CCL5 (112298838): C-C motif chemokine 5 [K12499]
  STING1 (112318146): stimulator of interferon genes protein [K12654]
  112298777: C-C motif chemokine 4-like isoform X1 [K12964]
  112316424: C-C motif chemokine 4 isoform X1 [K12964]
  BAK1 (112302219): bcl-2 homologous antagonist/killer isoform X1 [K14021]
  112308943: C-C motif chemokine 2-like [K14624]
  AKAP13 (112306077): A-kinase anchor protein 13 [K16529]
  NFATC2 (112303992): nuclear factor of activated T-cells, cytoplasmic 2 [K17332]
  NFATC3 (112300806): nuclear factor of activated T-cells, cytoplasmic 3 isoform X1 [K17333]
  NFATC4 (112300562): nuclear factor of activated T-cells, cytoplasmic 4 isoform X1 [K17334]
  ROCK2 (112297718): rho-associated protein kinase 2 isoform X1 [K17388; EC 2.7.11.39]
  E2F1 (112303722): transcription factor E2F1 [K17454]
  CGAS (112319268): LOW QUALITY PROTEIN: cyclic GMP-AMP synthase [K17834; EC 2.7.7.86]
  PRKCB (112304830): protein kinase C beta type [K19662; EC 2.7.11.13]
  PRKCG (112321262): protein kinase C gamma type [K19663; EC 2.7.11.13]
  TAPBPL (112321698): tapasin-related protein [K28445]

This pathway is Human cytomegalovirus infection - Desmodus rotundus (common vampire bat).
KEGG pathway dro05163
Class: Human Diseases > Infectious disease: viral
